Gut microbiome atlas model msp_1488: Lipopolysaccharide biosynthesis
Organism: unclassified Bacteroidales (metagenomic species pangenome msp_1488)
9 reactions.
The model file names no subsystems; reactions are grouped by the subsystem or pathway that their identifiers have in BiGG, VMH, KEGG or MetaCyc, so a group may be only a fragment of its pathway.

- H2O + Phosphoenolpyruvate + D-Arabinose5-phosphate -> Phosphate + H+ + 3-Deoxy-D-manno-octulosonate8-phosphate in the cytosol. 2-Dehydro-3-deoxy-D-octonate-8-phosphate (EC 2.5.1.55, 4.1.2.16), no gene assigned.
- CMP-KDO + Lipid IV(A) <-> CMP + KDO-lipid IV(A) in the cytosol. 3-deoxy-D-manno-octulosonic acid transferase (EC 2.-.-.-), no gene assigned.
- CMP-KDO + KDO-lipid IV(A) <-> CMP + kdo2-lipid iva in the cytosol. 3-deoxy-D-manno-octulosonic acid transferase (EC 2.-.-.-), no gene assigned.
- kdo2-lipid iva + Dodecanoyl-ACP -> Lauroyl-KDO2-lipid IV(A) + ACP in the cytosol. Endotoxin Synthesis (lauroyl transferase) (EC 2.3.1.-), no gene assigned.
- UDP-N-acetylglucosamine + HMA -> UDP-3-O-(beta-hydroxymyristoyl)-N-acetylglucosamine + ACP in the cytosol. (R)-3-Hydroxytetradecanoly-[acyl-carrier-protein]:UDP-N-acetyl- (EC 2.3.1.129), no gene assigned.
- H2O + UDP-3-O-(beta-hydroxymyristoyl)-N-acetylglucosamine -> Acetate + UDP-3-O-(beta-hydroxymyristoyl)-D-glucosamine in the cytosol. UDP-3-O-acetylglucosamine deacetylase (EC 3.5.1.-), no gene assigned.
- UDP-3-O-(beta-hydroxymyristoyl)-D-glucosamine + HMA -> H+ + UDP-2,3-bis(3-hydroxytetradecanoyl)glucosamine + ACP in the cytosol. UDP-3-O-(3-hydroxymyristoyl)glucosamine acyltransferase (EC 2.3.1.-), no gene assigned.
- H2O + UDP-2,3-bis(3-hydroxytetradecanoyl)glucosamine -> UMP + Lipid X in the cytosol. UDP-2,3-bis(3-hydroxytetradecanoyl)glucosamine diphosphatase (EC 3.6.1.-), no gene assigned.
- UDP-2,3-bis(3-hydroxytetradecanoyl)glucosamine + Lipid X <-> UDP + Lipid A disaccharide in the cytosol. UDP-2,3-bis(3-hydroxytetradecanoyl)-beta-D-glucosamine:2,3-bis-(3- (EC 2.4.1.182), no gene assigned.